Organism: Chryseobacterium oleae. Proteins placed by automatic annotation (unreviewed entries).

Sub-pathway: iminoaspartate from L-aspartate (oxidase route)
Step 1 of 1: L-aspartate oxidase (EC 1.4.3.16). Genes: SAMN05421594_2835 (A0A1I4ZAW0)
  L-aspartate + O2 = iminosuccinate + H2O2 [RHEA:25876]

Sub-pathway: nicotinate D-ribonucleotide from nicotinate
Step 1 of 1: nicotinate phosphoribosyltransferase (EC 6.3.4.21). Genes: pncB (SAMN05421594_2985, A0A1I4ZGY1)
  5-phospho-alpha-D-ribose 1-diphosphate + nicotinate + ATP + H2O = nicotinate beta-D-ribonucleotide + ADP + phosphate + diphosphate [RHEA:36163]

Sub-pathway: deamido-NAD(+) from nicotinate D-ribonucleotide
Step 1 of 1: nicotinate-nucleotide adenylyltransferase (EC 2.7.7.18). Genes: nadD (SAMN05421594_3058, A0A1I4ZKT8)
  nicotinate beta-D-ribonucleotide + ATP + H(+) = deamido-NAD(+) + diphosphate [RHEA:22860]

Sub-pathway: NAD(+) from deamido-NAD(+) (ammonia route)
Step 1 of 1: NAD(+) synthase (EC 6.3.1.5). Genes: SAMN05421594_1011 (A0A1I4W889)
  deamido-NAD(+) + NH4(+) + ATP = AMP + diphosphate + NAD(+) + H(+) [RHEA:21188]

Sub-pathway: quinolinate from iminoaspartate
Step 1 of 1: quinolinate synthase (EC 2.5.1.72). Genes: nadA (SAMN05421594_1412, A0A1I4WR01)
  iminosuccinate + dihydroxyacetone phosphate = quinolinate + phosphate + 2 H2O + H(+) [RHEA:25888]

Not placed at a step:
Other members. Genes: SAMN05421594_2834 (A0A1I4ZAU8)

Pathway: NAD(+) biosynthesis (cofactor biosynthesis) in Chryseobacterium oleae.
